MapMan bin: Protein homeostasis > proteolysis > metallopeptidase activities > aminopeptidase activities > M18-class aspartyl aminopeptidase (DAP)
Species: Marchantia polymorpha
Database: MapMan bin assignment (MapMan store resource 538)
Identifier: 19.4.5.6.2
Parent bin: Protein homeostasis > proteolysis > metallopeptidase activities > aminopeptidase activities

Genes assigned to this bin (1):
- mapoly0002s0201
